Pathway: Folate biosynthesis - Campylobacter hyointestinalis
KEGG pathway chyo00790
Organism: Campylobacter hyointestinalis (Prokaryotes > Bacteria > Campylobacterota > Campylobacter)
Derived from the reference map by orthology, which does not show that the pathway is active here.
Class: Metabolism > Metabolism of cofactors and vitamins

[PreQ1 biosynthesis, GTP => 7-Aminomethyl-7-deazaguanine (module M00988, complete in this genome)]
1) GTP => Formamidopyrimidine nucleoside triphosphate. GTP + H2O <=> Formamidopyrimidine nucleoside triphosphate (R00428, EC 3.5.4.16). Catalysed by GTP cyclohydrolase IA: folE (CHH_1679); GTP cyclohydrolase I: CHH_1122.
2) Formamidopyrimidine nucleoside triphosphate => 2,5-Diaminopyrimidine nucleoside triphosphate. Formamidopyrimidine nucleoside triphosphate + H2O <=> 2,5-Diaminopyrimidine nucleoside triphosphate + Formate (R05046, EC 3.5.4.16). Catalysed by GTP cyclohydrolase IA: folE; GTP cyclohydrolase I: CHH_1122.
3) 2,5-Diaminopyrimidine nucleoside triphosphate <=> 2,5-Diamino-6-(5'-triphosphoryl-3',4'-trihydroxy-2'-oxopentyl)-amino-4-oxopyrimidine (R05048, EC 3.5.4.16). Catalysed by GTP cyclohydrolase IA: folE; GTP cyclohydrolase I: CHH_1122.
4) 2,5-Diamino-6-(5'-triphosphoryl-3',4'-trihydroxy-2'-oxopentyl)-amino-4-oxopyrimidine => 7,8-Dihydroneopterin 3'-triphosphate. 7,8-Dihydroneopterin 3'-triphosphate + H2O <=> 2,5-Diamino-6-(5'-triphosphoryl-3',4'-trihydroxy-2'-oxopentyl)-amino-4-oxopyrimidine (R04639, EC 3.5.4.16). Catalysed by GTP cyclohydrolase IA: folE; GTP cyclohydrolase I: CHH_1122.
5) 7,8-Dihydroneopterin 3'-triphosphate => 6-Carboxy-5,6,7,8-tetrahydropterin. 7,8-Dihydroneopterin 3'-triphosphate + H2O <=> 6-Carboxy-5,6,7,8-tetrahydropterin + Acetaldehyde + Triphosphate (R09959, EC 4.1.2.50). Catalysed by 6-pyruvoyltetrahydropterin/6-carboxytetrahydropterin synthase: queD (CHH_0247).
6) 6-Carboxy-5,6,7,8-tetrahydropterin => 7-Carboxy-7-carbaguanine. 6-Carboxy-5,6,7,8-tetrahydropterin <=> 7-Carboxy-7-carbaguanine + Ammonia (R10002, EC 4.3.99.3). Catalysed by 7-carboxy-7-deazaguanine synthase: queE (CHH_0208).
7) 7-Carboxy-7-carbaguanine => 7-Cyano-7-carbaguanine. 2 ATP + Ammonia + 7-Carboxy-7-carbaguanine <=> 2 AMP + 2 Diphosphate + 7-Cyano-7-carbaguanine (R09978, EC 6.3.4.20). Catalysed by 7-cyano-7-deazaguanine synthase: queC (CHH_0406).
8) 7-Cyano-7-carbaguanine => 7-Aminomethyl-7-carbaguanine. 7-Aminomethyl-7-carbaguanine + 2 NADP+ <=> 7-Cyano-7-carbaguanine + 2 NADPH + 2 H+ (R07605, EC 1.7.1.13). Catalysed by 7-cyano-7-deazaguanine reductase: queF (CHH_0005).

[Molybdenum cofactor biosynthesis, GTP => molybdenum cofactor (module M00880, complete in this genome)]
1) GTP => (8S)-3',8-Cyclo-7,8-dihydroguanosine 5'-triphosphate. GTP + S-Adenosyl-L-methionine + Reduced acceptor <=> (8S)-3',8-Cyclo-7,8-dihydroguanosine 5'-triphosphate + 5'-Deoxyadenosine + L-Methionine + Acceptor (R09394, EC 4.1.99.22). Catalysed by GTP 3',8-cyclase: moaA (CHH_0207).
2) (8S)-3',8-Cyclo-7,8-dihydroguanosine 5'-triphosphate => Precursor Z. (8S)-3',8-Cyclo-7,8-dihydroguanosine 5'-triphosphate + H2O <=> Precursor Z + Diphosphate (R11372, EC 4.6.1.17). Catalysed by cyclic pyranopterin monophosphate synthase: moaC (CHH_0147).
3) Precursor Z => Molybdopterin. Precursor Z + 2 Thiocarboxy-[sulfur-carrier protein] <=> Molybdopterin + 2 Sulfur-carrier protein (R09395, EC 2.8.1.12). Catalysed by molybdopterin synthase catalytic subunit: moaE (CHH_0180).
4) Molybdopterin => Adenylated molybdopterin. ATP + Molybdopterin <=> Diphosphate + Adenylated molybdopterin (R09726, EC 2.7.7.75). Catalysed by molybdopterin adenylyltransferase: mogA (CHH_0961).
5) Adenylated molybdopterin => Molybdoenzyme molybdenum cofactor. Adenylated molybdopterin + Molybdate <=> Molybdoenzyme molybdenum cofactor + AMP + H2O (R09735, EC 2.10.1.1). Catalysed by molybdopterin molybdotransferase: moeA2 (CHH_0176), moeA1 (CHH_0951).

[Tetrahydrofolate biosynthesis, GTP => THF (module M00126, partly present)]
1) GTP => Formamidopyrimidine nucleoside triphosphate. Reaction R00428 (folE, CHH_1122), as in step 1 of module M00988.
2) Formamidopyrimidine nucleoside triphosphate => 2,5-Diaminopyrimidine nucleoside triphosphate. Reaction R05046 (folE, CHH_1122), as in step 2 of module M00988.
3) 2,5-Diaminopyrimidine nucleoside triphosphate => 2,5-Diamino-6-(5'-triphosphoryl-3',4'-trihydroxy-2'-oxopentyl)-amino-4-oxopyrimidine. Reaction R05048 (folE, CHH_1122), as in step 3 of module M00988.
4) 2,5-Diamino-6-(5'-triphosphoryl-3',4'-trihydroxy-2'-oxopentyl)-amino-4-oxopyrimidine => 7,8-Dihydroneopterin 3'-triphosphate. Reaction R04639 (folE, CHH_1122), as in step 4 of module M00988.
5) 7,8-Dihydroneopterin 3'-triphosphate => Dihydroneopterin phosphate. Reaction R04638. No gene is listed for this step.
6) Dihydroneopterin phosphate => 7,8-Dihydroneopterin. Reaction R04621. No gene is listed for this step.
7) 7,8-Dihydroneopterin => 6-(Hydroxymethyl)-7,8-dihydropterin. 7,8-Dihydroneopterin <=> Glycolaldehyde + 6-(Hydroxymethyl)-7,8-dihydropterin (R03504, EC 4.1.2.25). Catalysed by 7,8-dihydroneopterin aldolase/epimerase/oxygenase: folB (CHH_0231).
8) 6-(Hydroxymethyl)-7,8-dihydropterin => 6-Hydroxymethyl-7,8-dihydropterin diphosphate. ATP + 6-(Hydroxymethyl)-7,8-dihydropterin <=> AMP + 6-Hydroxymethyl-7,8-dihydropterin diphosphate (R03503, EC 2.7.6.3). Catalysed by 2-amino-4-hydroxy-6-hydroxymethyldihydropteridine diphosphokinase: folK (CHH_1545).
9) From the product of step 7: 6-(Hydroxymethyl)-7,8-dihydropterin => Dihydropteroate. 6-(Hydroxymethyl)-7,8-dihydropterin + 4-Aminobenzoate <=> Dihydropteroate + H2O (R03066, EC 2.5.1.15). Catalysed by dihydropteroate synthase: folP (CHH_0647).
10) From the product of step 8: 6-Hydroxymethyl-7,8-dihydropterin diphosphate => Dihydropteroate. 6-Hydroxymethyl-7,8-dihydropterin diphosphate + 4-Aminobenzoate <=> Diphosphate + Dihydropteroate (R03067, EC 2.5.1.15). Catalysed by dihydropteroate synthase: folP.
11) Dihydropteroate => Dihydrofolate. ATP + Dihydropteroate + L-Glutamate <=> ADP + Orthophosphate + Dihydrofolate (R02237, EC 6.3.2.12, 6.3.2.17). Catalysed by dihydrofolate synthase / folylpolyglutamate synthase: folC (CHH_1063).
12) Dihydrofolate <=> Tetrahydrofolate. Reaction R00936 or R00939. No gene is listed for this step.

[Further reactions]
GTP => 2,5-Diamino-6-(5-phospho-D-ribosylamino)pyrimidin-4(3H)-one. GTP + 4 H2O <=> Formate + 2,5-Diamino-6-(5-phospho-D-ribosylamino)pyrimidin-4(3H)-one + 2 Orthophosphate (R00425, EC 3.5.4.25). Catalysed by GTP cyclohydrolase II: ribA (CHH_1621); 3,4-dihydroxy 2-butanone 4-phosphate synthase / GTP cyclohydrolase II: ribAB (CHH_0904).
7,8-Dihydroneopterin 3'-triphosphate => 6-Pyruvoyltetrahydropterin. 7,8-Dihydroneopterin 3'-triphosphate <=> 6-Pyruvoyltetrahydropterin + Triphosphate (R04286, EC 4.2.3.12). Catalysed by 6-pyruvoyltetrahydropterin/6-carboxytetrahydropterin synthase: queD.
7,8-Dihydroneopterin => 7,8-Dihydroxanthopterin. 7,8-Dihydroneopterin + Oxygen <=> 7,8-Dihydroxanthopterin + Formate + Glycolaldehyde (R11037, EC 1.13.11.81). Catalysed by 7,8-dihydroneopterin aldolase/epimerase/oxygenase: folB.
7,8-Dihydroneopterin <=> 7,8-Dihydromonapterin (R11073, EC 5.1.99.8). Catalysed by 7,8-dihydroneopterin aldolase/epimerase/oxygenase: folB.
Tetrahydrofolate <=> THF-L-glutamate. ATP + Tetrahydrofolate + L-Glutamate <=> ADP + Orthophosphate + THF-L-glutamate (R00942, EC 6.3.2.17). Catalysed by dihydrofolate synthase / folylpolyglutamate synthase: folC.
Molybdoenzyme molybdenum cofactor => Guanylyl molybdenum cofactor. Molybdoenzyme molybdenum cofactor + GTP <=> Guanylyl molybdenum cofactor + Diphosphate (R11581, EC 2.7.7.77). Catalysed by molybdenum cofactor guanylyltransferase: mobA (CHH_0184).
Chorismate => 4-Amino-4-deoxychorismate. Chorismate + L-Glutamine <=> 4-Amino-4-deoxychorismate + L-Glutamate (R01716, EC 2.6.1.85). Catalysed by para-aminobenzoate synthetase component I: pabB (CHH_0654).
4-Amino-4-deoxychorismate => 4-Aminobenzoate. 4-Amino-4-deoxychorismate <=> 4-Aminobenzoate + Pyruvate (R05553, EC 4.1.3.38). Catalysed by 4-amino-4-deoxychorismate lyase: CHH_0653.
THF-polyglutamate <=> THF-polyglutamate. ATP + THF-polyglutamate(n) + L-Glutamate <=> ADP + Orthophosphate + THF-polyglutamate(n+1) (R04241, EC 6.3.2.17). Catalysed by dihydrofolate synthase / folylpolyglutamate synthase: folC.

[Modules complete in this genome]
Molybdenum cofactor biosynthesis, GTP => molybdenum cofactor (M00880)
PreQ1 biosynthesis, GTP => 7-Aminomethyl-7-deazaguanine (M00988)
